Organism: Solanum tuberosum
Source: MapMan bin assignment (Mercator4 v7, UniTato)

Genes assigned to this bin (2):
- Soltu.DM.01G042450
- Soltu.DM.01G043750

MapMan bin: Protein biosynthesis > ribosome biogenesis > large ribosomal subunit (LSU) > LSU proteome > component *(uL3)
Identifier: 17.1.2.1.3
Parent bin: Protein biosynthesis > ribosome biogenesis > large ribosomal subunit (LSU) > LSU proteome
